L-Arginine:Glycine Amidinotransferase Deficiency (SMP0120791, PW122052)

Organism: Rattus norvegicus
Category: Metabolite Pathway / Disease

Description:
Arginine:glycine amidinotransferase deficiency, also called AGAT deficiency, is an extremely rare inherited inborn error of metabolism (IEM) and an autosomal recessive disorder caused by a defective arginine:glycine amidinotransferase (AGAT) gene. It manifests as a creatine deficiency disorder. Only 14 individuals with AGAT deficiency have been reported. The AGAT enzyme catalyzes the transfer of an amidino group from arginine to glycine yielding ornithine and guanidinoacetate, which is the immediate precursor of creatine. Deficiencies in the AGAT enzyme, therefore, lead to low levels of ornithine, guanidinoacetate, and creatine. People with AGAT deficiency have mild to moderate intellectual disability and delayed speech development. Some affected individuals develop autistic behaviours that affect communication and social interaction. Individuals with AGAT deficiency may experience seizures, especially when they have a fever. Children with AGAT deficiency may not gain weight and grow at the expected rate (failure to thrive) and have delayed development of motor skills such as sitting and walking. Affected individuals may also have weak muscle tone and tend to tire easily due to their low creatine levels. The treatment for AGAT deficiency is creatine supplementation since the body cannot make the creatine on its own. Early-stage (fetal and early postnatal) creatine treatment has shown that those affected can develop normally and that early diagnosis and treatment can substantially improve the final prognosis of AGAT deficiency.

Steps:
1. Carbon dioxide + 2 Adenosine triphosphate + Ammonia + Water => Carbamoyl phosphate + Phosphoric acid + 2 Adenosine diphosphate; catalyst: Carbamoyl-phosphate synthase [ammonia], mitochondrial (Cps1); EC 6.3.4.16; in Mitochondrion
2. Carbamoyl phosphate + Ornithine => Citrulline + Phosphate; catalyst: Ornithine carbamoyltransferase, mitochondrial (Otc); EC 2.1.3.3; in Mitochondrial Matrix
3. Transport: 0 Citrulline [Mitochondrial Matrix] + Ornithine [Cytoplasm] => 0 Citrulline [Cytoplasm] + Ornithine [Mitochondrial Matrix]; transporter: Mitochondrial ornithine transporter 1
4. Oxoglutaric acid + Ornithine <=> L-Glutamic γ-semialdehyde + L-Glutamic acid; catalyst: Ornithine aminotransferase, mitochondrial (Oat); EC 2.6.1.13; in Mitochondrial Matrix
5. Water + L-Glutamic acid + NAD => Ammonia + Oxoglutaric acid + NADH; catalyst: Glutamate dehydrogenase 1, mitochondrial (Glud1); EC 1.4.1.3; in Mitochondrial Matrix
6. L-Glutamic γ-semialdehyde + Water + NAD => L-Glutamic acid + NADH + Hydrogen Ion; catalyst: Delta-1-pyrroline-5-carboxylate dehydrogenase, mitochondrial (Aldh2); EC 1.2.1.88; in Mitochondrial Matrix
7. L-Glutamic γ-semialdehyde <=> 1-Pyrroline-5-carboxylic acid; spontaneous; in Mitochondrial Matrix
8. 2 Water + 1-Pyrroline-5-carboxylic acid + NAD <=> L-Glutamic acid + NADH; catalyst: Delta-1-pyrroline-5-carboxylate dehydrogenase, mitochondrial (Aldh2); EC 1.2.1.88; in Mitochondrial Matrix
9. 1-Pyrroline-5-carboxylic acid <=> L-Proline; catalyst: Hydroxyproline dehydrogenase (Prodh2); EC 1.5.5.2; in Mitochondrial Matrix
10. L-Proline => D-Proline; in Cytosol
11. D-Proline + Water + Oxygen => 1-Pyrroline-2-carboxylic acid + Hydrogen peroxide + Ammonia; catalyst: D-amino-acid oxidase (Dao); EC 1.4.3.3; in Lysosome
12. Adenosine triphosphate + tRNA(Pro) + L-Proline => Adenosine monophosphate + L-Prolyl-tRNA(Pro) + Pyrophosphate; catalyst: Bifunctional glutamate/proline--tRNA ligase (Eprs1); EC 6.1.1.17; in Cytoplasm
13. Oxygen + Oxoglutaric acid + L-Proline => 4-Hydroxyproline + Carbon dioxide + Succinic acid; catalyst: Prolyl 4-hydroxylase (P4ha3); EC 1.14.11.2; in Cytoplasm
14. Water + 4-Hydroxyproline + Oxygen => 1-Pyrroline-4-hydroxy-2-carboxylate + Hydrogen peroxide + Ammonia; catalyst: D-amino-acid oxidase (Dao); EC 1.4.3.3; in Lysosome
15. 4-Hydroxyproline + NAD => NADH + Pyrroline hydroxycarboxylic acid; catalyst: Pyrroline-5-carboxylate reductase 2 (Pycr2); EC 1.5.1.2; in Cytoplasm
16. NAD + Water + Pyrroline hydroxycarboxylic acid => 4-Hydroxy-L-glutamic acid + NADPH; catalyst: Delta-1-pyrroline-5-carboxylate dehydrogenase, mitochondrial (Aldh2); EC 1.2.1.88; in Mitochondrion
17. Oxalacetic acid + 4-Hydroxy-L-glutamic acid => L-Aspartic acid + 4-Hydroxy-2-oxoglutaric acid; catalyst: Aspartate aminotransferase, cytoplasmic (Got1); in Cytosol
18. L-Aspartic acid + Citrulline + Adenosine triphosphate => Adenosine monophosphate + Argininosuccinic acid + Pyrophosphate; catalyst: Argininosuccinate synthase (Ass1); EC 6.3.4.5; in Cytoplasm
19. 2 Argininosuccinic acid => Fumaric acid + L-Arginine; catalyst: Argininosuccinate lyase (Asl); EC 4.3.2.1; in Cytoplasm
20. 4 Oxygen + 2 L-Arginine + 3 NADPH => 2 Nitric oxide + 3 NADP + 2 N(omega)-Hydroxyarginine + 4 Water; catalyst: Nitric-oxide synthase, brain (Nos1); EC 1.14.13.39; in Cell Membrane
21. L-Arginine + tRNA(Arg) + Adenosine triphosphate => Adenosine monophosphate + Pyrophosphate + L-Arginyl-tRNA(Arg); catalyst: Arginyl-tRNA synthetase 2, mitochondrial (Rars2); EC 6.1.1.19; in Mitochondrial Matrix
22. L-Arginine + Water => Ornithine + Urea; catalyst: Arginase-1 (Arg1); EC 3.5.3.1; in Cytoplasm
23. Glycine + L-Arginine <=> Guanidoacetic acid + Ornithine; catalyst: Glycine amidinotransferase, mitochondrial (Gatm); EC 2.1.4.1; in Mitochondrial Matrix
24. Guanidoacetic acid + S-Adenosylmethionine => Creatine + S-Adenosylhomocysteine; catalyst: Guanidinoacetate N-methyltransferase (Gamt); EC 2.1.1.2; in Cytoplasm
25. Creatine + Adenosine triphosphate => Phosphocreatine + Adenosine diphosphate; catalyst: Creatine kinase B-type (Ckb); EC 2.7.3.2; in Cytoplasm
26. NAD + 4-Hydroxy-L-glutamic acid + Water => NADPH + L-4-Hydroxyglutamate semialdehyde; catalyst: Delta-1-pyrroline-5-carboxylate dehydrogenase, mitochondrial (Aldh2); EC 1.2.1.88; in Mitochondrion
27. 4-Hydroxy-L-glutamic acid <=> L-4-Hydroxyglutamate semialdehyde; catalyst: Hydroxyproline dehydrogenase (Prodh2); EC 1.5.5.2; in Mitochondrion
28. Pyrroline hydroxycarboxylic acid <=> L-4-Hydroxyglutamate semialdehyde; spontaneous; in Mitochondrion
29. 4-Hydroxyproline <=> Pyrroline hydroxycarboxylic acid; catalyst: Hydroxyproline dehydrogenase (Prodh2); EC 1.5.5.2; in Mitochondrial Matrix
30. L-Proline + NAD => 1-Pyrroline-5-carboxylic acid + NADH; catalyst: Pyrroline-5-carboxylate reductase 2 (Pycr2); EC 1.5.1.2; in Cytoplasm

Linked pathways:
D-Arginine and D-Ornithine Metabolism (SMP0000036) via L-Arginine, Ornithine; Alanine Metabolism (SMP0000055) via L-Aspartic acid; Citric Acid Cycle (SMP0000057) via Fumaric acid

Proteins:
Nitric oxide synthase, brain (Nos1, P70594); Glycine amidinotransferase, mitochondrial (Gatm, Q6ITZ7); Guanidinoacetate N-methyltransferase (Gamt, P10868); Arginase-1 (Arg1, Q5BK93); Creatine kinase B-type (Ckb, Q6P139); Aldehyde dehydrogenase, mitochondrial (Aldh2, P11884); Mitochondrial ornithine transporter 1; Ornithine carbamoyltransferase, mitochondrial (Otc, Q63407); Aspartate aminotransferase, cytoplasmic (Got1, Q6P721); Carbamoyl-phosphate synthase [ammonia], mitochondrial (Cps1, P07756); Glutamate dehydrogenase 1, mitochondrial (Glud1, P10860); Arginyl-tRNA synthetase 2, mitochondrial (Rars2, F7FFR1); Prolyl 4-hydroxylase subunit alpha-3 (P4ha3, Q6W3E9); Glutamyl-prolyl-tRNA synthetase (Eprs1, Q6TXE9); Argininosuccinate lyase (Asl, Q6AZ85); Ornithine aminotransferase, mitochondrial (Oat, Q6LDF7); Pyrroline-5-carboxylate reductase 2 (Pycr2, Q6AY23); Hydroxyproline dehydrogenase (Prodh2, Q2V057); Argininosuccinate synthase (Ass1, P09034); D-amino-acid oxidase (Dao, O35078)

Metabolites:
1-Pyrroline-2-carboxylic acid; 1-Pyrroline-4-hydroxy-2-carboxylate; 1-Pyrroline-5-carboxylic acid; 4-Hydroxy-2-oxoglutaric acid; 4-Hydroxy-L-glutamic acid; 4-Hydroxyproline; Adenosine diphosphate; Adenosine monophosphate; Adenosine triphosphate; Ammonia; Argininosuccinic acid; Carbamoyl phosphate; Carbon dioxide; Citrulline; Creatine; D-Proline; Fumaric acid; Glycine; Guanidoacetic acid; Hydrogen Ion; Hydrogen peroxide; L-4-Hydroxyglutamate semialdehyde; L-Arginine; L-Aspartic acid; L-Glutamic acid; L-Glutamic γ-semialdehyde; L-Proline; N(omega)-Hydroxyarginine; NAD; NADH; NADP; NADPH; Nitric oxide; Ornithine; Oxalacetic acid; Oxoglutaric acid; Oxygen; Phosphate; Phosphocreatine; Phosphoric acid; Pyrophosphate; Pyrroline hydroxycarboxylic acid; S-Adenosylhomocysteine; S-Adenosylmethionine; Succinic acid; Urea; Water

References:
PMID 20625172, PMID 3174461, PMID 15489334, PMID 19491403, PMID 2834354, PMID 2789519, PMID 2725197, PMID 2991241, PMID 3038878, PMID 19754428, PMID 2704625, PMID 2704624, PMID 3840476, PMID 3170546, PMID 1916291